MapMan bin: RNA biosynthesis > transcriptional regulation > MYB  transcription factor superfamily > transcription factor (GARP)
Species: Eucalyptus grandis
Database: MapMan bin assignment (PLAZA 5.0)
Identifier: 15.5.2.3
Parent bin: RNA biosynthesis > transcriptional regulation > MYB  transcription factor superfamily

Genes assigned to this bin (32):
Eucgr.D00972, Eucgr.D01346, Eucgr.E04232, LOC104418763, LOC104422379, LOC104424947, LOC104425247, LOC104426365, LOC104432550, LOC104432988, LOC104433298, LOC104436960, LOC104438489, LOC104440966, LOC104442045, LOC104442318, LOC104442369, LOC104442716, LOC104443511, LOC104443520, LOC104443576, LOC104445780, LOC104447696, LOC104449751, LOC104450718,
LOC104451042, LOC104453232, LOC104453813, LOC104453942, LOC104456029, LOC104456370, LOC104457261
